Adenosylcobalamin biosynthesis in Trichococcus palustris

Class: Cofactor biosynthesis. Proteins placed by automatic annotation (unreviewed entries).

Sub-pathway: adenosylcobalamin from cob(II)yrinate a,c-diamide
Step 2 of 7: corrinoid adenosyltransferase (EC 2.5.1.17). Genes: Tpal_1252 (A0A143YGP9)
  2 cob(II)yrinate a,c diamide + reduced [electron-transfer flavoprotein] + 2 ATP = 2 adenosylcob(III)yrinate a,c-diamide + 2 triphosphate + oxidized [electron-transfer flavoprotein] + 3 H(+) [RHEA:11528]
  2 cob(II)alamin + reduced [electron-transfer flavoprotein] + 2 ATP = 2 adenosylcob(III)alamin + 2 triphosphate + oxidized [electron-transfer flavoprotein] + 3 H(+) [RHEA:28671]
